Pathway: Glycolysis / Gluconeogenesis - Comamonas piscis
KEGG pathway cpis00010
Organism: Comamonas piscis (Prokaryotes > Bacteria > Betaproteobacteria > Comamonas)
The steps and any description are KEGG's general ones. This genome's genes are matched to them by orthology.
Only part of this genome's gene assignments is listed here.
Class: Metabolism > Carbohydrate metabolism

[Glycolysis, core module involving three-carbon compounds (module M00002, complete in this genome)]
1) Glycerone phosphate <=> D-Glyceraldehyde 3-phosphate. Reaction R01015.
2) D-Glyceraldehyde 3-phosphate <=> 3-Phospho-D-glyceroyl phosphate. D-Glyceraldehyde 3-phosphate + Orthophosphate + NAD+ <=> 3-Phospho-D-glyceroyl phosphate + NADH + H+ (R01061, EC 1.2.1.12). Catalysed by glyceraldehyde 3-phosphate dehydrogenase (phosphorylating): gap (HS961_02790).
3) 3-Phospho-D-glyceroyl phosphate <=> 3-Phospho-D-glycerate. Reaction R01512.
4) 3-Phospho-D-glycerate <=> 2-Phospho-D-glycerate. 2-Phospho-D-glycerate <=> 3-Phospho-D-glycerate (R01518, EC 5.4.2.11). Catalysed by 2,3-bisphosphoglycerate-dependent phosphoglycerate mutase: gpmA (HS961_07435).
5) 2-Phospho-D-glycerate <=> Phosphoenolpyruvate. 2-Phospho-D-glycerate <=> Phosphoenolpyruvate + H2O (R00658, EC 4.2.1.11). Catalysed by enolase 1/2/3: eno (HS961_12965).
6) Phosphoenolpyruvate => Pyruvate. ATP + Pyruvate <=> ADP + Phosphoenolpyruvate (R00200, EC 2.7.1.40). Catalysed by pyruvate kinase: pyk (HS961_04075).

[Pyruvate oxidation, pyruvate => acetyl-CoA (module M00307, complete in this genome)]
1) Pyruvate + Thiamin diphosphate => 2-(alpha-Hydroxyethyl)thiamine diphosphate. Pyruvate + Thiamin diphosphate <=> 2-(alpha-Hydroxyethyl)thiamine diphosphate + CO2 (R00014, EC 1.2.4.1). Catalysed by pyruvate dehydrogenase E1 component: aceE (HS961_14025), mdeB (HS961_22725).
2) 2-(alpha-Hydroxyethyl)thiamine diphosphate + Enzyme N6-(lipoyl)lysine <=> [Dihydrolipoyllysine-residue acetyltransferase] S-acetyldihydrolipoyllysine + Thiamin diphosphate (R03270, EC 1.2.4.1). Catalysed by pyruvate dehydrogenase E1 component: aceE, mdeB.
3) [Dihydrolipoyllysine-residue acetyltransferase] S-acetyldihydrolipoyllysine <=> Acetyl-CoA + Enzyme N6-(dihydrolipoyl)lysine. Acetyl-CoA + Enzyme N6-(dihydrolipoyl)lysine <=> CoA + [Dihydrolipoyllysine-residue acetyltransferase] S-acetyldihydrolipoyllysine (R02569, EC 2.3.1.12). Catalysed by pyruvate dehydrogenase E2 component (dihydrolipoyllysine-residue acetyltransferase): aceF (HS961_14020).
  Alternative to steps 1-3: Pyruvate => Acetyl-CoA. Pyruvate + CoA + NAD+ <=> Acetyl-CoA + CO2 + NADH + H+ (R00209, EC 1.2.1.104). Catalysed by pyruvate dehydrogenase E1 component: aceE, mdeB; dihydrolipoyl dehydrogenase: lpdA (HS961_13300), lpdA (HS961_14015); pyruvate dehydrogenase E2 component (dihydrolipoyllysine-residue acetyltransferase): aceF.
4) Enzyme N6-(dihydrolipoyl)lysine <=> Enzyme N6-(lipoyl)lysine. Enzyme N6-(dihydrolipoyl)lysine + NAD+ <=> Enzyme N6-(lipoyl)lysine + NADH + H+ (R07618, EC 1.8.1.4). Catalysed by dihydrolipoyl dehydrogenase: lpdA.

[Further reactions]
  alpha-D-Glucose 6-phosphate <=> D-Fructose 6-phosphate (R13199, EC 5.3.1.9). Catalysed by glucose-6-phosphate isomerase: pgi (HS961_06505).
  D-Fructose 1,6-bisphosphate => D-Fructose 6-phosphate. D-Fructose 1,6-bisphosphate + H2O <=> D-Fructose 6-phosphate + Orthophosphate (R00762, EC 3.1.3.11). Catalysed by fructose-1,6-bisphosphatase I: HS961_12205.
  alpha-D-Glucose 6-phosphate <=> beta-D-Glucose 6-phosphate (R02739, EC 5.3.1.9). Catalysed by glucose-6-phosphate isomerase: pgi.
  alpha-D-Glucose 6-phosphate <=> beta-D-Fructose 6-phosphate (R02740, EC 5.3.1.9). Catalysed by glucose-6-phosphate isomerase: pgi.
  Acetyl-CoA => Acetate. ATP + Acetate + CoA <=> ADP + Acetyl-CoA + Orthophosphate (R00229, EC 6.2.1.13). Catalysed by acetate---CoA ligase (ADP-forming): HS961_10835.
  Acetate => Acetyl-CoA. ATP + Acetate + CoA <=> AMP + Diphosphate + Acetyl-CoA (R00235, EC 6.2.1.1). Catalysed by acetyl-CoA synthetase: HS961_16815.
  Acetaldehyde <=> Acetate. Acetaldehyde + NADP+ + H2O <=> Acetate + NADPH + H+ (R00711, EC 1.2.1.-). Catalysed by aldehyde dehydrogenase: HS961_22305.

[Modules complete in this genome]
  Glycolysis, core module involving three-carbon compounds (M00002)
  Gluconeogenesis, oxaloacetate => fructose-6P (M00003)
  Pyruvate oxidation, pyruvate => acetyl-CoA (M00307)
